Organism: Cucumis sativus
Source: MapMan bin assignment (MapMan store resource 536)

Genes assigned to this bin (1):
- csav3_2g028140

MapMan bin: Coenzyme metabolism > tetrapyrrole biosynthesis > uroporphyrinogen III formation > uroporphyrinogen III synthase
Identifier: 7.12.2.3
Parent bin: Coenzyme metabolism > tetrapyrrole biosynthesis > uroporphyrinogen III formation
